L-cysteine biosynthesis in Cryobacterium tepidiphilum

Class: Amino-acid biosynthesis. Proteins placed by automatic annotation (unreviewed entries).

Sub-pathway: L-cysteine from L-homocysteine and L-serine
Step 1 of 2: cystathionine beta-synthase (EC 4.2.1.22). Genes: EEJ31_08805 (A0A3M8LA45)
  L-homocysteine + L-serine = L,L-cystathionine + H2O [RHEA:10112]
